GDP-alpha-D-mannose biosynthesis in Halomonas korlensis

Class: Nucleotide-sugar biosynthesis. Proteins placed by automatic annotation (unreviewed entries).

Sub-pathway: GDP-alpha-D-mannose from alpha-D-mannose 1-phosphate (GTP route)
Step 1 of 1: mannose-1-phosphate guanylyltransferase (EC 2.7.7.13). Genes: SAMN04487955_102125 (A0A1I7FZT6)
  alpha-D-mannose 1-phosphate + GTP + H(+) = GDP-alpha-D-mannose + diphosphate [RHEA:15229]
